MapMan bin: RNA biosynthesis > RNA polymerase II-dependent transcription > transcription initiation > TFIIh basal transcription factor complex > core module > component TFB2
Species: Carpinus fangiana
Database: MapMan bin assignment (PLAZA 5.0)
Identifier: 15.3.3.5.1.5
Parent bin: RNA biosynthesis > RNA polymerase II-dependent transcription > transcription initiation > TFIIh basal transcription factor complex > core module

Genes assigned to this bin (1):
- Cfa026287
